One subsystem of EMBL GEMs Marinitoga piezophila KA3, a genome-scale metabolic model of Marinitoga piezophila KA3: 64 reactions and 48 genes.
The model file names no subsystems; reactions are grouped by the subsystem or pathway that their identifiers have in BiGG, VMH, KEGG or MetaCyc, so a group may be only a fragment of its pathway.

1. 2 Phosphoglycolate transport inout via proton symport
   H+ [extracellular space] + 2-Phosphoglycolate [extracellular space] <=> 2-Phosphoglycolate [cytosol] + H+ [cytosol]

2. 6 Phospho D gluconate transport inout via proton symport
   H+ [extracellular space] + 6-Phospho-D-gluconate [extracellular space] <=> 6-Phospho-D-gluconate [cytosol] + H+ [cytosol]

3. 4 aminobenzoate extracellular to cytosol
   4-Aminobenzoate [extracellular space] <=> 4-Aminobenzoate [cytosol]

4. Adenosine transport in via proton symport
   Adenosine [extracellular space] + H+ [extracellular space] => Adenosine [cytosol] + H+ [cytosol]

5. L-alanine transport via ABC system
   ATP [cytosol] + H2O [cytosol] + L-Alanine [extracellular space] => ADP [cytosol] + L-Alanine [cytosol] + H+ [cytosol] + Phosphate [cytosol]
   Genes: WP_014297334.1 and WP_014297335.1 and WP_014297336.1 and WP_014297337.1 and WP_014297338.1

6. L-arabinose transport via proton symport
   L-Arabinose [extracellular space] + H+ [extracellular space] <=> L-Arabinose [cytosol] + H+ [cytosol]

7. L aspartate reversible transport via proton symport
   L-Aspartate [extracellular space] + H+ [extracellular space] <=> L-Aspartate [cytosol] + H+ [cytosol]

8. Calcium transport inout via proton antiporter
   Calcium [cytosol] + H+ [extracellular space] <=> H+ [cytosol] + Calcium [extracellular space]

9. Cadmium transport out via ABC system, EC 3.6.3.46
   ATP [cytosol] + Cadmium [cytosol] + H2O [cytosol] => ADP [cytosol] + H+ [cytosol] + Phosphate [cytosol] + Cadmium [extracellular space]
   Genes: WP_014296086.1

10. Oligo-cellulose (6) transport via ABC system
   ATP [cytosol] + H2O [cytosol] + Cellulose (n=6 repeating units) [extracellular space] => ADP [cytosol] + H+ [cytosol] + Phosphate [cytosol] + Cellulose (n=6 repeating units) [cytosol]
   Genes: WP_014296511.1 and WP_014296528.1 and WP_014296529.1 and WP_014296531.1 and WP_014296532.1

11. Oligo-cellulose transport via ABC system
   ATP [cytosol] + H2O [cytosol] + Cellulose (n=4 repeating units) [extracellular space] => ADP [cytosol] + H+ [cytosol] + Phosphate [cytosol] + Cellulose (n=4 repeating units) [cytosol]
   Genes: WP_014296511.1 and WP_014296528.1 and WP_014296529.1 and WP_014296531.1 and WP_014296532.1

12. Cellobiose transport via ATP transporter
   ATP [cytosol] + H2O [cytosol] + Cellobiose [extracellular space] => ADP [cytosol] + H+ [cytosol] + Phosphate [cytosol] + Cellobiose [cytosol]
   Genes: WP_014296511.1 and WP_014296528.1 and WP_014296529.1 and WP_014296531.1 and WP_014296532.1

13. Chloride transport via proton antiport (2:1) (periplasm)
   H+ [cytosol] + 2 Chloride [extracellular space] <=> 2 Chloride [cytosol] + H+ [extracellular space]

14. Cys Gly transport in via symport
   Cys-Gly [extracellular space] + H+ [extracellular space] => Cys-Gly [cytosol] + H+ [cytosol]

15. L cystine transport via ABC system
   ATP [cytosol] + H2O [cytosol] + L-Cystathionine [extracellular space] => ADP [cytosol] + L-Cystathionine [cytosol] + H+ [cytosol] + Phosphate [cytosol]

16. D-alanine transport via proton symport
   D-Alanine [extracellular space] + H+ [extracellular space] <=> D-Alanine [cytosol] + H+ [cytosol]

17. Dodecanoate transport via proton symport
   Dodecanoate (n-C12:0) [periplasm] + H+ [periplasm] => Dodecanoate (n-C12:0) [cytosol] + H+ [cytosol]

18. Iron (II) transport via ABC system
   ATP [cytosol] + H2O [cytosol] + Fe2+ [extracellular space] => ADP [cytosol] + Fe2+ [cytosol] + H+ [cytosol] + Phosphate [cytosol]
   Genes: WP_014295712.1

19. Iron (III) transport via ABC system, EC 3.6.3.30
   ATP [cytosol] + H2O [cytosol] + Fe3+ [extracellular space] => ADP [cytosol] + Fe3+ [cytosol] + H+ [cytosol] + Phosphate [cytosol]
   Genes: WP_014296487.1 and WP_014296488.1 and WP_014296489.1

20. Folate transport via proton simport
   H+ [extracellular space] + Folate [extracellular space] <=> H+ [cytosol] + Folate [cytosol]

21. D-galactose transport via ABC system, EC 3.6.3.17
   ATP [cytosol] + H2O [cytosol] + D-Galactose [extracellular space] => ADP [cytosol] + D-Galactose [cytosol] + H+ [cytosol] + Phosphate [cytosol]
   Genes: WP_014296909.1 and WP_014297079.1 and WP_014297080.1

22. D-glucose transport via ABC system, EC 3.6.3.17
   ATP [cytosol] + H2O [cytosol] + D-Glucose [extracellular space] => ADP [cytosol] + D-Glucose [cytosol] + H+ [cytosol] + Phosphate [cytosol]
   Genes: (WP_014296313.1 and WP_014296323.1 and WP_014297543.1) or (WP_014296909.1 and WP_014297079.1 and WP_014297080.1)

23. D-glucuronate transport via proton symport, reversible
   D-Glucuronate [extracellular space] + H+ [extracellular space] <=> D-Glucuronate [cytosol] + H+ [cytosol]

24. L-glutamate transport via ABC system, EC 3.6.3.21
   ATP [cytosol] + H2O [cytosol] + L-Glutamate [extracellular space] => ADP [cytosol] + L-Glutamate [cytosol] + H+ [cytosol] + Phosphate [cytosol]
   Genes: WP_014297433.1 and WP_014297434.1

25. Sn-Glycerol 3-phosphate transport via ABC system, EC 3.6.3.20
   ATP [cytosol] + H2O [cytosol] + Glycerol 3-phosphate [extracellular space] => ADP [cytosol] + Glycerol 3-phosphate [cytosol] + H+ [cytosol] + Phosphate [cytosol]
   Genes: WP_014296590.1 and WP_014296591.1 and WP_083635707.1

26. Bicarbonate transport via ABC
   ATP [cytosol] + H2O [cytosol] + Bicarbonate [extracellular space] => ADP [cytosol] + H+ [cytosol] + Bicarbonate [cytosol] + Phosphate [cytosol]
   Genes: WP_014296336.1 and WP_014297439.1

27. Hexadecanoate transport via proton symport
   H+ [periplasm] + Hexadecanoate (n-C16:0) [periplasm] => H+ [cytosol] + Hexadecanoate (n-C16:0) [cytosol]

28. L histidine reversible transport via proton symport
   H+ [extracellular space] + L-Histidine [extracellular space] <=> H+ [cytosol] + L-Histidine [cytosol]

29. Indoleacetaldehyde transport  extracellular
   Indole 3 acetaldehyde [cytosol] <=> Indole 3 acetaldehyde [extracellular space]

30. L-isoleucine transport via ABC system
   ATP [cytosol] + H2O [cytosol] + L-Isoleucine [extracellular space] => ADP [cytosol] + H+ [cytosol] + L-Isoleucine [cytosol] + Phosphate [cytosol]
   Genes: WP_014297334.1 and WP_014297335.1 and WP_014297336.1 and WP_014297337.1 and WP_014297338.1

31. Potassium transport via uniport (facilitated diffusion)
   Potassium [extracellular space] => Potassium [cytosol]
   Genes: WP_014296917.1 or (WP_014296165.1 and WP_014296166.1)

32. Lactose transport via PEP:Pyr PTS
   Phosphoenolpyruvate [cytosol] + Lactose [extracellular space] => Pyruvate [cytosol] + Lactose-6-phosphate [cytosol]

33. L-leucine transport via ABC system
   ATP [cytosol] + H2O [cytosol] + L-Leucine [extracellular space] => ADP [cytosol] + H+ [cytosol] + L-Leucine [cytosol] + Phosphate [cytosol]
   Genes: WP_014297334.1 and WP_014297335.1 and WP_014297336.1 and WP_014297337.1 and WP_014297338.1

34. Laminoribiose transport via ABC-transporter
   ATP [cytosol] + H2O [cytosol] + Laminaribiose [extracellular space] => ADP [cytosol] + H+ [cytosol] + Phosphate [cytosol] + Laminaribiose [cytosol]
   Genes: WP_014296909.1 and WP_014297079.1 and WP_014297080.1

35. Malate HNa lactate antiporter
   L-Lactate [cytosol] + Sodium [cytosol] + 2 H+ [extracellular space] + L-Malate [extracellular space] => 2 H+ [cytosol] + L-Malate [cytosol] + L-Lactate [extracellular space] + Sodium [extracellular space]
   Genes: WP_014296602.1

36. Maltose transport via ABC system, EC 3.6.3.19
   ATP [cytosol] + H2O [cytosol] + Maltose [extracellular space] => ADP [cytosol] + H+ [cytosol] + Maltose [cytosol] + Phosphate [cytosol]
   Genes: (WP_014296313.1 and WP_014296323.1 and WP_014297543.1) or (WP_014296909.1 and WP_014297079.1 and WP_014297080.1)

37. MALTHPabc
   ATP [cytosol] + H2O [cytosol] + Maltoheptaose [extracellular space] => ADP [cytosol] + H+ [cytosol] + Maltoheptaose [cytosol] + Phosphate [cytosol]
   Genes: WP_014296313.1 and WP_014296323.1 and WP_014297543.1

38. Maltotriose transport via ABC system, EC 3.6.3
   ATP [cytosol] + H2O [cytosol] + Maltotriose [extracellular space] => ADP [cytosol] + H+ [cytosol] + Maltotriose [cytosol] + Phosphate [cytosol]
   Genes: WP_014296909.1 and WP_014297079.1 and WP_014297080.1

39. MAN1P transport inout via proton symport
   H+ [extracellular space] + D-Mannose 1-phosphate [extracellular space] <=> H+ [cytosol] + D-Mannose 1-phosphate [cytosol]

40. MAN6P transport inout via proton symport
   H+ [extracellular space] + D-Mannose 6-phosphate [extracellular space] <=> H+ [cytosol] + D-Mannose 6-phosphate [cytosol]

41. Mannobiose transport via ABC transporter
   ATP [cytosol] + H2O [cytosol] + Mannobiose (beta-1,4) [extracellular space] => ADP [cytosol] + H+ [cytosol] + Phosphate [cytosol] + Mannobiose (beta-1,4) [cytosol]
   Genes: WP_014296511.1 and WP_014296528.1 and WP_014296529.1 and WP_014296531.1 and WP_014296532.1

42. Mannotriose transport via ABC transporter
   ATP [cytosol] + H2O [cytosol] + Mannotriose (beta-1,4) [extracellular space] => ADP [cytosol] + H+ [cytosol] + Phosphate [cytosol] + Mannotriose (beta-1,4) [cytosol]
   Genes: WP_014296511.1 and WP_014296528.1 and WP_014296529.1 and WP_014296531.1 and WP_014296532.1

43. Mannotetraose transport via ABC transporter
   ATP [cytosol] + H2O [cytosol] + Mannotetraose [extracellular space] => ADP [cytosol] + H+ [cytosol] + Phosphate [cytosol] + Mannotetraose [cytosol]
   Genes: WP_014296511.1 and WP_014296528.1 and WP_014296529.1 and WP_014296531.1 and WP_014296532.1

44. Melibiose transport via ABC system (import)
   ATP [cytosol] + H2O [cytosol] + Melibiose [extracellular space] => ADP [cytosol] + H+ [cytosol] + Melibiose [cytosol] + Phosphate [cytosol]
   Genes: WP_014296909.1 and WP_014297079.1 and WP_014297080.1

45. L-methionine transport via ABC system
   ATP [cytosol] + H2O [cytosol] + L-Methionine [extracellular space] => ADP [cytosol] + H+ [cytosol] + L-Methionine [cytosol] + Phosphate [cytosol]
   Genes: WP_014295613.1 and WP_014295614.1 and WP_014295615.1

46. Magnesium transport via ABC system, EC 3.6.3.2
   ATP [cytosol] + H2O [cytosol] + Magnesium [extracellular space] => ADP [cytosol] + H+ [cytosol] + Magnesium [cytosol] + Phosphate [cytosol]
   Genes: WP_014297553.1

47. Nitrite transport in via proton symport, reversible
   H+ [extracellular space] + Nitrite [extracellular space] <=> H+ [cytosol] + Nitrite [cytosol]

48. Octadecanoate transport via proton symport
   H+ [periplasm] + Octadecanoate (n-C18:0) [periplasm] => H+ [cytosol] + Octadecanoate (n-C18:0) [cytosol]

49. Octadecenoate transport via proton symport
   H+ [periplasm] + Octadecenoate (n-C18:1) [periplasm] => H+ [cytosol] + Octadecenoate (n-C18:1) [cytosol]

50. L phenylalanine reversible transport via proton symport
   H+ [extracellular space] + L-Phenylalanine [extracellular space] <=> H+ [cytosol] + L-Phenylalanine [cytosol]

51. Phosphate transport via ABC system, EC 3.6.3.27
   ATP [cytosol] + H2O [cytosol] + Phosphate [extracellular space] => ADP [cytosol] + H+ [cytosol] + 2 Phosphate [cytosol]
   Genes: WP_014295912.1 and WP_014295913.1 and WP_014295915.1 and WP_041638737.1

52. Phosphate transport in/out via three Na+ symporter
   3 Sodium [extracellular space] + Phosphate [extracellular space] => 3 Sodium [cytosol] + Phosphate [cytosol]

53. Inorganic diphosphatase (sodium translocation)
   H2O [cytosol] + Sodium [cytosol] + Diphosphate [cytosol] => H+ [cytosol] + 2 Phosphate [cytosol] + Sodium [extracellular space]
   Genes: WP_014295916.1

54. D-ribose transport via ABC system, EC 3.6.3.17
   ATP [cytosol] + H2O [cytosol] + D-Ribose [extracellular space] => ADP [cytosol] + H+ [cytosol] + Phosphate [cytosol] + D-Ribose [cytosol]
   Genes: WP_014296313.1 and WP_014296323.1 and WP_014297543.1

55. Sulfate transport in via proton symport
   H+ [extracellular space] + Sulfate [extracellular space] => H+ [cytosol] + Sulfate [cytosol]
   Genes: WP_014295937.1

56. Succinate efflux via proton symport
   H+ [cytosol] + Succinate [cytosol] => H+ [extracellular space] + Succinate [extracellular space]

57. Thymine transport inout via proton symport
   H+ [extracellular space] + Thymine [extracellular space] <=> H+ [cytosol] + Thymine [cytosol]

58. Trehalose  transport via ABC system
   ATP [cytosol] + H2O [cytosol] + Trehalose [extracellular space] => ADP [cytosol] + H+ [cytosol] + Phosphate [cytosol] + Trehalose [cytosol]
   Genes: WP_014296313.1 and WP_014296323.1 and WP_014297543.1

59. L tryptophan reversible transport via proton symport
   H+ [extracellular space] + L-Tryptophan [extracellular space] <=> H+ [cytosol] + L-Tryptophan [cytosol]

60. Tetradecanoate transport via proton symport
   H+ [periplasm] + Tetradecanoate (n-C14:0) [periplasm] => H+ [cytosol] + Tetradecanoate (n-C14:0) [cytosol]

61. L-valine transport via ABC system
   ATP [cytosol] + H2O [cytosol] + L-Valine [extracellular space] => ADP [cytosol] + H+ [cytosol] + Phosphate [cytosol] + L-Valine [cytosol]
   Genes: WP_014297334.1 and WP_014297335.1 and WP_014297336.1 and WP_014297337.1 and WP_014297338.1

62. Zinc transport via ABC system, EC 3.6.3.5
   ATP [cytosol] + H2O [cytosol] + Zinc [extracellular space] => ADP [cytosol] + H+ [cytosol] + Phosphate [cytosol] + Zinc [cytosol]
   Genes: WP_014297549.1 and WP_014297551.1 and WP_014297552.1

63. Cobalt transport via ABC system
   ATP [cytosol] + H2O [cytosol] + Co2+ [extracellular space] => ADP [cytosol] + Co2+ [cytosol] + H+ [cytosol] + Phosphate [cytosol]
   Genes: WP_014296603.1 and WP_014297218.1 and WP_014297219.1

64. Cobalt (Co+2) transport via diffusion (extracellular to cytoplasm)
   Co2+ [cytosol] <=> Co2+ [extracellular space]

Subsystem: Transport